One subsystem of EMBL GEMs Hydrogenophaga palleronii NBRC 102513, a genome-scale metabolic model of Hydrogenophaga palleronii NBRC 102513: 62 reactions and 67 genes.
The model file names no subsystems; reactions are grouped by the subsystem or pathway that their identifiers have in BiGG, VMH, KEGG or MetaCyc, so a group may be only a fragment of its pathway.

reaction | equation | compartment | EC | gene rule | PMID
2 Phosphoglycolate transport inout via proton symport | H+ [extracellular space] + 2-Phosphoglycolate [extracellular space] ⇌ 2-Phosphoglycolate [cytosol] + H+ [cytosol] | several | - | - | -
L-alanine transport via ABC system | ATP [cytosol] + H2O [cytosol] + L-Alanine [extracellular space] → ADP [cytosol] + L-Alanine [cytosol] + H+ [cytosol] + Phosphate [cytosol] | several | - | WP_066266507.1 and WP_066268065.1 and WP_066268070.1 and WP_066268072.1 and WP_066270258.1 | -
L-arabinose transport via proton symport | L-Arabinose [extracellular space] + H+ [extracellular space] ⇌ L-Arabinose [cytosol] + H+ [cytosol] | several | - | WP_084360403.1 | -
Butanesulfonate transport via ABC system | ATP [cytosol] + H2O [cytosol] + Butanesulfonate [extracellular space] → ADP [cytosol] + H+ [cytosol] + Phosphate [cytosol] + Butanesulfonate [cytosol] | several | - | WP_066269588.1 and WP_066269592.1 and WP_084360747.1 | -
Cadminum transport out via antiport | Cadmium [cytosol] + H+ [extracellular space] + Potassium [extracellular space] → H+ [cytosol] + Potassium [cytosol] + Cadmium [extracellular space] | several | - | - | -
Citrate transport in via Ni complex | Citrate [extracellular space] + H+ [extracellular space] + Nickel [extracellular space] → Citrate [cytosol] + H+ [cytosol] + Nickel [cytosol] | several | - | - | -
Cobalt (Co+2) transport via diffusion (extracellular to cytoplasm) | Co2+ [cytosol] ⇌ Co2+ [extracellular space] | several | - | WP_066273486.1 | -
Chromate transport out via proton antiport | H+ [extracellular space] + Chromate [cytosol] → H+ [cytosol] + Chromate [extracellular space] | several | - | WP_066272865.1 | -
Cytosine transport in via proton symport | Cytosine [extracellular space] + H+ [extracellular space] → Cytosine [cytosol] + H+ [cytosol] | several | - | WP_066273256.1 | -
Crotonobetaine transport in via ABC system | ATP [cytosol] + H2O [cytosol] + Crotonobetaine [extracellular space] → ADP [cytosol] + Crotonobetaine [cytosol] + H+ [cytosol] + Phosphate [cytosol] | several | - | - | -
Copper export via ATPase | ATP [cytosol] + Cu2+ [cytosol] + H2O [cytosol] → ADP [cytosol] + H+ [cytosol] + Phosphate [cytosol] + Cu2+ [extracellular space] | several | 3.6.3.4 | WP_066271304.1 | -
Diacetyl transport out via proton antiport | H+ [extracellular space] + Diacetyl [cytosol] → H+ [cytosol] + Diacetyl [extracellular space] | several | - | - | -
Ethanesulfonate transport via ABC system | ATP [cytosol] + H2O [cytosol] + Ethanesulfonate [extracellular space] → ADP [cytosol] + H+ [cytosol] + Phosphate [cytosol] + Ethanesulfonate [cytosol] | several | - | WP_066269588.1 and WP_066269592.1 and WP_084360747.1 | -
Fructose 6 phosphate transport via phosphate antiport | 2 Phosphate [cytosol] + D-Fructose 6-phosphate [extracellular space] → D-Fructose 6-phosphate [cytosol] + 2 Phosphate [extracellular space] | several | - | - | -
Iron (II) transport via ABC system | ATP [cytosol] + H2O [cytosol] + Fe2+ [extracellular space] → ADP [cytosol] + Fe2+ [cytosol] + H+ [cytosol] + Phosphate [cytosol] | several | - | WP_066270929.1 and WP_066270933.1 | -
Iron (III) transport via ABC system | ATP [cytosol] + H2O [cytosol] + Fe3+ [extracellular space] → ADP [cytosol] + Fe3+ [cytosol] + H+ [cytosol] + Phosphate [cytosol] | several | 3.6.3.30 | (WP_066270929.1 and WP_066270933.1) or (WP_066266334.1 and WP_066266735.1 and WP_066272999.1) or (WP_066266334.1 and WP_066266735.1 and WP_084360412.1) or (WP_066266334.1 and WP_066266735.1 and WP_084360695.1) or (WP_066266334.1 and WP_066271286.1 and WP_066272999.1) or (WP_066266334.1 and WP_066271286.1 and WP_084360412.1) or (WP_066266334.1 and WP_066271286.1 and WP_084360695.1) or (WP_066266334.1 and WP_066272999.1 and WP_084360603.1) or (WP_066266334.1 and WP_084360412.1 and WP_084360603.1) or (WP_066266334.1 and WP_084360603.1 and WP_084360695.1) or (WP_066266735.1 and WP_066272999.1 and WP_084360694.1) or (WP_066266735.1 and WP_084360412.1 and WP_084360694.1) or (WP_066266735.1 and WP_084360694.1 and WP_084360695.1) or (WP_066271286.1 and WP_066272999.1 and WP_084360694.1) or (WP_066271286.1 and WP_084360412.1 and WP_084360694.1) or (WP_066271286.1 and WP_084360694.1 and WP_084360695.1) or (WP_066272999.1 and WP_084360603.1 and WP_084360694.1) or (WP_084360412.1 and WP_084360603.1 and WP_084360694.1) or (WP_084360603.1 and WP_084360694.1 and WP_084360695.1) | -
D-fructose transport via PEP:Pyr PTS | Phosphoenolpyruvate [cytosol] + D-Fructose [extracellular space] → D-Fructose 1-phosphate [cytosol] + Pyruvate [cytosol] | several | - | WP_066272671.1 or (WP_066272378.1 and WP_066272380.1 and WP_066272671.1) | -
Galactarate transport in via proton symport | H+ [extracellular space] + D Galactarate [extracellular space] → H+ [cytosol] + D Galactarate [cytosol] | several | - | - | -
D-galacturonate transport via proton symport, reversible | D-Galacturonate [extracellular space] + H+ [extracellular space] ⇌ D-Galacturonate [cytosol] + H+ [cytosol] | several | - | - | -
D-glucose transport via ABC system | ATP [cytosol] + H2O [cytosol] + D-Glucose [extracellular space] → ADP [cytosol] + D-Glucose [cytosol] + H+ [cytosol] + Phosphate [cytosol] | several | 3.6.3.17 | WP_066267902.1 and WP_066267904.1 and WP_066270784.1 | -
Glycine betaine transport via proton symport, reversible | Glycine betaine [extracellular space] + H+ [extracellular space] ⇌ Glycine betaine [cytosol] + H+ [cytosol] | several | - | WP_084360608.1 | -
Sn-Glycerol 3-phosphate transport via ABC system | ATP [cytosol] + H2O [cytosol] + Glycerol 3-phosphate [extracellular space] → ADP [cytosol] + Glycerol 3-phosphate [cytosol] + H+ [cytosol] + Phosphate [cytosol] | several | 3.6.3.20 | (WP_066270787.1 and WP_066270789.1 and WP_066270792.1) or (WP_066268289.1 and WP_066268292.1 and WP_066268293.1 and WP_066268295.1) | -
Hexadecanoate transport via proton symport | H+ [periplasm] + Hexadecanoate (n-C16:0) [periplasm] → H+ [cytosol] + Hexadecanoate (n-C16:0) [cytosol] | several | - | WP_066272201.1 | -
Hexanesulfonate transport via ABC system | ATP [cytosol] + H2O [cytosol] + Hexanesulfonate [extracellular space] → ADP [cytosol] + H+ [cytosol] + Phosphate [cytosol] + Hexanesulfonate [cytosol] | several | - | WP_066269588.1 and WP_066269592.1 and WP_084360747.1 | -
Indoleacetaldehyde transport  extracellular | Indole 3 acetaldehyde [cytosol] ⇌ Indole 3 acetaldehyde [extracellular space] | several | - | - | -
L-isoleucine transport via ABC system | ATP [cytosol] + H2O [cytosol] + L-Isoleucine [extracellular space] → ADP [cytosol] + H+ [cytosol] + L-Isoleucine [cytosol] + Phosphate [cytosol] | several | - | WP_066266507.1 and WP_066268065.1 and WP_066268070.1 and WP_066268072.1 and WP_066270258.1 | -
Inositol transport in via proton symport | H+ [extracellular space] + Myo-Inositol [extracellular space] ⇌ H+ [cytosol] + Myo-Inositol [cytosol] | several | - | - | -
Isethionate transport via ABC system | ATP [cytosol] + H2O [cytosol] + Isethionate [extracellular space] → ADP [cytosol] + H+ [cytosol] + Phosphate [cytosol] + Isethionate [cytosol] | several | - | WP_066269588.1 and WP_066269592.1 and WP_084360747.1 | -
L-leucine transport via ABC system | ATP [cytosol] + H2O [cytosol] + L-Leucine [extracellular space] → ADP [cytosol] + H+ [cytosol] + L-Leucine [cytosol] + Phosphate [cytosol] | several | - | (WP_066265905.1 and WP_066268065.1 and WP_066268070.1 and WP_066268072.1 and WP_066270258.1) or (WP_066266507.1 and WP_066268065.1 and WP_066268070.1 and WP_066268072.1 and WP_066270258.1) | -
L LACt3 | L-Lactate [cytosol] + H+ [extracellular space] → H+ [cytosol] + L-Lactate [extracellular space] | several | - | WP_066266814.1 | -
L lysine transport out via proton antiport reversible | L-Lysine [cytosol] + H+ [extracellular space] → H+ [cytosol] + L-Lysine [extracellular space] | several | - | WP_066268587.1 | -
MALTHPabc | ATP [cytosol] + H2O [cytosol] + Maltoheptaose [extracellular space] → ADP [cytosol] + H+ [cytosol] + Maltoheptaose [cytosol] + Phosphate [cytosol] | several | - | WP_066267902.1 and WP_066267904.1 and WP_066270784.1 | -
Malate transport via diffusion (periplasm to cytosol) | H+ [periplasm] + L-Malate [periplasm] ⇌ H+ [cytosol] + L-Malate [cytosol] | several | - | - | -
MAN6P transport inout via proton symport | H+ [extracellular space] + D-Mannose 6-phosphate [extracellular space] ⇌ H+ [cytosol] + D-Mannose 6-phosphate [cytosol] | several | - | - | -
L-methionine transport via ABC system | ATP [cytosol] + H2O [cytosol] + L-Methionine [extracellular space] → ADP [cytosol] + H+ [cytosol] + L-Methionine [cytosol] + Phosphate [cytosol] | several | - | WP_066271796.1 and WP_066271797.1 and WP_066271798.1 | -
Magnesium transport in/out via permease (no H+) | Magnesium [extracellular space] → Magnesium [cytosol] | several | - | WP_066273486.1 | -
Molybdate transport via ABC system | ATP [cytosol] + H2O [cytosol] + Molybdate [extracellular space] → ADP [cytosol] + H+ [cytosol] + Molybdate [cytosol] + Phosphate [cytosol] | several | 3.6.3.29 | WP_066268961.1 and WP_066268964.1 and WP_066268966.1 and WP_066269115.1 | -
Methanesulfonate transport via ABC system | ATP [cytosol] + H2O [cytosol] + Methanesulfonate [extracellular space] → ADP [cytosol] + H+ [cytosol] + Methanesulfonate [cytosol] + Phosphate [cytosol] | several | - | WP_066269588.1 and WP_066269592.1 and WP_084360747.1 | -
O-antigen unit (O5) translocase | H+ [periplasm] + Undecaprenyl diphosphate galactose-rhamnose-mannose-abequose-acetyl [cytosol] → H+ [cytosol] + Undecaprenyl diphosphate galactose-rhamnose-mannose-abequose-acetyl [periplasm] | several | - | - | -
O-antigen unit (O5) translocase | Undecaprenyl diphosphate galactose-rhamnose-mannose-abequose-acetyl [periplasm] → Undecaprenyl diphosphate galactose-rhamnose-mannose-abequose-acetyl [extracellular space] | several | - | - | -
Octadecanoate transport via proton symport | H+ [periplasm] + Octadecanoate (n-C18:0) [periplasm] → H+ [cytosol] + Octadecanoate (n-C18:0) [cytosol] | several | - | WP_066268405.1 | -
Octadecenoate transport via proton symport | H+ [periplasm] + Octadecenoate (n-C18:1) [periplasm] → H+ [cytosol] + Octadecenoate (n-C18:1) [cytosol] | several | - | WP_066268405.1 | -
Phosphate transport via ABC system | ATP [cytosol] + H2O [cytosol] + Phosphate [extracellular space] → ADP [cytosol] + H+ [cytosol] + 2 Phosphate [cytosol] | several | 3.6.3.27 | WP_066266050.1 and WP_066266053.1 and WP_066266056.1 and WP_066266058.1 | -
Phosphate transport in/out via three Na+ symporter | 3 Sodium [extracellular space] + Phosphate [extracellular space] → 3 Sodium [cytosol] + Phosphate [cytosol] | several | - | WP_066268123.1 | -
L-proline transport via ABC system | ATP [cytosol] + H2O [cytosol] + L-Proline [extracellular space] → ADP [cytosol] + H+ [cytosol] + Phosphate [cytosol] + L-Proline [cytosol] | several | - | WP_066267536.1 and WP_066267538.1 and WP_066267540.1 | -
D O Phosphoserine transport inout via proton symport | H+ [extracellular space] + D-O-Phosphoserine [extracellular space] ⇌ H+ [cytosol] + D-O-Phosphoserine [cytosol] | several | - | - | -
Putrescine transport via ABC system | ATP [cytosol] + H2O [cytosol] + Putrescine [extracellular space] → ADP [cytosol] + H+ [cytosol] + Phosphate [cytosol] + Putrescine [cytosol] | several | 3.6.3.31 | WP_066272302.1 and WP_066272304.1 and WP_066272305.1 and WP_084360822.1 | -
Agmatine/putrescine antiporter (periplasm) | Putrescine [cytosol] + Agmatine [periplasm] ⇌ Agmatine [cytosol] + Putrescine [periplasm] | several | - | WP_066271938.1 | -
D-ribose transport via ABC system | ATP [cytosol] + H2O [cytosol] + D-Ribose [extracellular space] → ADP [cytosol] + H+ [cytosol] + Phosphate [cytosol] + D-Ribose [cytosol] | several | 3.6.3.17 | WP_066267902.1 and WP_066267904.1 and WP_066270784.1 | -
SKMt2 | H+ [extracellular space] + Shikimate [extracellular space] ⇌ H+ [cytosol] + Shikimate [cytosol] | several | - | WP_066270067.1 | -
Sulfate transport in via proton symport | H+ [extracellular space] + Sulfate [extracellular space] → H+ [cytosol] + Sulfate [cytosol] | several | - | WP_066273062.1 | -
Spermidine transport via ABC system | ATP [cytosol] + H2O [cytosol] + Spermidine [extracellular space] → ADP [cytosol] + H+ [cytosol] + Phosphate [cytosol] + Spermidine [cytosol] | several | 3.6.3.31 | - | -
Sulfur diffusion | Sulfur [extracellular space] ⇌ Sulfur [cytosol] | several | - | none (spontaneous) | -
Sulfoacetate transport via ABC system | ATP [cytosol] + H2O [cytosol] + Sulfoacetate [extracellular space] → ADP [cytosol] + H+ [cytosol] + Phosphate [cytosol] + Sulfoacetate [cytosol] | several | - | WP_066269588.1 and WP_066269592.1 and WP_084360747.1 | -
Sulfate transport via ABC system | ATP [cytosol] + H2O [cytosol] + Sulfate [extracellular space] → ADP [cytosol] + H+ [cytosol] + Phosphate [cytosol] + Sulfate [cytosol] | several | 3.6.3.25 | WP_066269754.1 or (WP_066268961.1 and WP_066268964.1 and WP_066268966.1 and WP_066269115.1) | -
Taurine transport via ABC system | ATP [cytosol] + H2O [cytosol] + Taurine [extracellular space] → ADP [cytosol] + H+ [cytosol] + Phosphate [cytosol] + Taurine [cytosol] | several | 3.6.3.36 | WP_066269588.1 and WP_066269592.1 and WP_084360747.1 | -
Trehalose  transport via ABC system | ATP [cytosol] + H2O [cytosol] + Trehalose [extracellular space] → ADP [cytosol] + H+ [cytosol] + Phosphate [cytosol] + Trehalose [cytosol] | several | - | WP_066267902.1 and WP_066267904.1 and WP_066270784.1 | -
Thiosulfate transport via ABC system | ATP [cytosol] + H2O [cytosol] + Thiosulfate [extracellular space] → ADP [cytosol] + H+ [cytosol] + Phosphate [cytosol] + Thiosulfate [cytosol] | several | 3.6.3.25 | WP_066269754.1 or (WP_066268961.1 and WP_066268964.1 and WP_066268966.1 and WP_066269115.1) | -
L tyrosine reversible transport via proton symport | H+ [extracellular space] + L-Tyrosine [extracellular space] ⇌ H+ [cytosol] + L-Tyrosine [cytosol] | several | - | - | -
Uracil transport in via proton symport | H+ [extracellular space] + Uracil [extracellular space] → H+ [cytosol] + Uracil [cytosol] | several | - | WP_066271608.1 | -
L-valine transport via ABC system | ATP [cytosol] + H2O [cytosol] + L-Valine [extracellular space] → ADP [cytosol] + H+ [cytosol] + Phosphate [cytosol] + L-Valine [cytosol] | several | - | WP_066266507.1 and WP_066268065.1 and WP_066268070.1 and WP_066268072.1 and WP_066270258.1 | -
Xanthine transport in via proton symport | H+ [extracellular space] + Xanthine [extracellular space] → H+ [cytosol] + Xanthine [cytosol] | several | - | WP_066269403.1 | -

Subsystem: Transport